MapMan bin: Cell division > cell cycle organisation > sister chromatid separation > cohesin dissociation
Species: Zea mays
Database: MapMan bin assignment (MapMan store resource 537)
Identifier: 13.2.5.4
Parent bin: Cell division > cell cycle organisation > sister chromatid separation
Child terms with annotated genes: Cell division > cell cycle organisation > sister chromatid separation > cohesin dissociation > centromeric cohesion protection factor (SGO) (2); Cell division > cell cycle organisation > sister chromatid separation > cohesin dissociation > separase (ESP1) (1)

Cell division > cell cycle organisation > sister chromatid separation > cohesin dissociation > centromeric cohesion protection factor (SGO) (2):
LOC100284141, LOC606461

Cell division > cell cycle organisation > sister chromatid separation > cohesin dissociation > separase (ESP1) (1):
LOC103654220
